(R)-mevalonate degradation in Secundilactobacillus kimchicus JCM 15530

Class: Metabolic intermediate metabolism. Proteins placed by automatic annotation (unreviewed entries).

Sub-pathway: (S)-3-hydroxy-3-methylglutaryl-CoA from (R)-mevalonate
Step 1 of 1: hydroxymethylglutaryl-CoA reductase (EC 1.1.1.88). Genes: FC96_GL000753 (A0A0R1HKF1)
  (R)-mevalonate + 2 NAD(+) + CoA = (3S)-3-hydroxy-3-methylglutaryl-CoA + 2 NADH + 2 H(+) [RHEA:14833]
